L-valine biosynthesis in Planktothrix agardhii NIVA-CYA 126/8

Class: Amino-acid biosynthesis. Proteins placed by automatic annotation (unreviewed entries).

Sub-pathway: L-valine from pyruvate
Step 1 of 4: acetolactate synthase (EC 2.2.1.6). Genes: A19Y_0104 (A0A073CCK7), A19Y_0960 (A0A073CDT5)
  2 pyruvate + H(+) = (2S)-2-acetolactate + CO2 [RHEA:25249]
Step 2 of 4: ketol-acid reductoisomerase (NADP(+)) (EC 1.1.1.86); ketol-acid reductoisomerase [NAD(P)(+)] (EC 1.1.1.383). Genes: ilvC (A19Y_1795, A0A073CER4)
  (2R)-2,3-dihydroxy-3-methylbutanoate + NADP(+) = (2S)-2-acetolactate + NADPH + H(+) [RHEA:22068]
  (2R,3R)-2,3-dihydroxy-3-methylpentanoate + NADP(+) = (S)-2-ethyl-2-hydroxy-3-oxobutanoate + NADPH + H(+) [RHEA:13493]
Step 3 of 4: dihydroxy-acid dehydratase (EC 4.2.1.9). Genes: ilvD (A19Y_2908, A0A073CIM4)
  (2R,3R)-2,3-dihydroxy-3-methylpentanoate = (S)-3-methyl-2-oxopentanoate + H2O [RHEA:27694]
  (2R)-2,3-dihydroxy-3-methylbutanoate = 3-methyl-2-oxobutanoate + H2O [RHEA:24809]
Step 4 of 4: branched-chain-amino-acid transaminase (EC 2.6.1.42). Genes: ilvE (A19Y_3084, A0A073CHZ0)
  L-isoleucine + 2-oxoglutarate = (S)-3-methyl-2-oxopentanoate + L-glutamate [RHEA:24801]
  L-valine + 2-oxoglutarate = 3-methyl-2-oxobutanoate + L-glutamate [RHEA:24813]
  L-leucine + 2-oxoglutarate = 4-methyl-2-oxopentanoate + L-glutamate [RHEA:18321]
